# Integrated stress response (ISR) signaling pathway - Nitrospira sp. KM1
KEGG pathway nif04156
Organism: Nitrospira sp. KM1 (Prokaryotes > Bacteria > Nitrospirota > Nitrospira)
Derived from the reference map by orthology, which does not show that the pathway is active here.
Only part of this genome's gene assignments is listed here.
Class: Cellular Processes > Cell growth and death

Genes
* dnaK (W02_03090): molecular chaperone DnaK [K04043]
* dnaK (W02_20110): molecular chaperone DnaK [K04043]
* groEL (W02_39590): chaperone Hsp60, peptide-dependent ATPase, heat shock protein [K04077; EC 5.6.1.7]
